Geranylgeranyldiphosphate biosynthesis II (plastidic)

Organism: Vigna unguiculata
Source: Plant Reactome R-VUN-1119545; GO: geranylgeranyl diphosphate biosynthetic process (GO:0033386)

Inferred computationally, by protein orthology, from the curated rice pathway; names of forms and residue numbers follow that pathway's proteins.

Parent pathway: Secondary metabolism

Steps:

Step 1. 3-phosphoshikimate 1-carboxyvinyltransferase
Inputs: IPPP + FAPP
Outputs: geranylgeranyl diphosphate + PPi
Compartment: plastid stroma
Catalyst: 3-phosphoshikimate 1-carboxyvinyltransferase, geranylgeranyl diphosphate synthase activity (EC 2.5.1.29)
Where:
  IPPP = isopentenyl diphosphate(3-)
  FAPP = 2-trans,6-trans-farnesyl diphosphate(3-)
  geranylgeranyl diphosphate = 2-trans,6-trans,10-trans-geranylgeranyl diphosphate
  3-phosphoshikimate 1-carboxyvinyltransferase = any of Vigun05g267600.v1.2, Vigun04g187500.v1.2

Members (2): Vigun04g187500.v1.2, Vigun05g267600.v1.2